Organism: Dromas ardeola. Proteins placed by automatic annotation (unreviewed entries).

Sub-pathway: betaine aldehyde from choline (cytochrome c reductase route)
Step 1 of 1: choline dehydrogenase (EC 1.1.99.1). Genes: Chdh (DROARD_R06964, A0A7K5Y0U5)
  choline + A = betaine aldehyde + AH2 [RHEA:17433]

Pathway: betaine biosynthesis via choline pathway (amine and polyamine biosynthesis) in Dromas ardeola.
